# Protein homeostasis > protein quality control > mitochondrial Hsp70 chaperone system > nucleotide exchange factor (MGE)

Organism: Lactuca sativa
Source: MapMan bin assignment (PLAZA 5.0)

Genes assigned to this bin (3):
- Lsat_1_v5_gn_5_2460
- Lsat_1_v5_gn_9_92001
- Lsat_1_v5_gn_8_96821

Identifier: 19.1.3.3
Parent bin: Protein homeostasis > protein quality control > mitochondrial Hsp70 chaperone system
